1,4-dihydroxy-2-naphthoate biosynthesis in Agromyces mariniharenae

Class: Quinol/quinone metabolism. Proteins placed by automatic annotation (unreviewed entries).

Sub-pathway: 1,4-dihydroxy-2-naphthoate from chorismate
Step 2 of 7: 2-succinyl-5-enolpyruvyl-6-hydroxy-3-cyclohexene-1-carboxylic-acid synthase (EC 2.2.1.9). Genes: menD (FYC51_05790, A0A5S4V2L7)
  isochorismate + 2-oxoglutarate + H(+) = 5-enolpyruvoyl-6-hydroxy-2-succinyl-cyclohex-3-ene-1-carboxylate + CO2 [RHEA:25593]
Step 4 of 7: o-succinylbenzoate synthase (EC 4.2.1.113). Genes: menC (FYC51_05845, A0A5S4V2N1)
  (1R,6R)-6-hydroxy-2-succinyl-cyclohexa-2,4-diene-1-carboxylate = 2-succinylbenzoate + H2O [RHEA:10196]
Step 6 of 7: 1,4-dihydroxy-2-naphthoyl-CoA synthase (EC 4.1.3.36). Genes: menB (FYC51_05835, A0A5S4V250)
  2-succinylbenzoyl-CoA + H(+) = 1,4-dihydroxy-2-naphthoyl-CoA + H2O [RHEA:26562]

Not placed at a step:
Other members. Genes: menC (FYC51_02655, A0A5S4V382)
